# Protein biosynthesis > ribosome biogenesis > large ribosomal subunit (LSU) > LSU proteome > component RPL27a

Organism: Erigeron canadensis
Source: MapMan bin assignment (PLAZA 5.0)

Genes assigned to this bin (2):
- ECA232G1967
- ECA246G3131

Identifier: 17.1.2.1.28
Parent bin: Protein biosynthesis > ribosome biogenesis > large ribosomal subunit (LSU) > LSU proteome
